Pathway: Bacterial chemotaxis - Paenibacillus nitricinens
KEGG pathway pnj02030
Organism: Paenibacillus nitricinens (Prokaryotes > Bacteria > Bacilli > Paenibacillus)
Derived from the reference map by orthology, which does not show that the pathway is active here.
Only part of this genome's gene assignments is listed here.
Class: Cellular Processes > Cell motility

Chemotaxis is the process by which cells sense chemical gradients in their environment and then move towards more favorable conditions. In chemotaxis, events at the receptors control autophosphorylation of the CheA histidine kinase, and the phosphohistidine is the substrate for the response regulator CheY, which catalyzes the transfer of the phosphoryl group to a conserved aspartate. The resulting CheY-P can interact with the switch mechanism in the motor. This interaction causes a change in behavior, such as in direction or speed of rotation of flagella.

Interactions and regulation (reference wiring, genes placed by orthology):
  ACN6KS_18150 [cheY] acts indirectly on fliM.

Genes:
  fliM (ACN6KS_18160): flagellar motor switch protein FliM [K02416]
  ACN6KS_18150: response regulator [K03413]
